Pathway: Novobiocin biosynthesis - Candidatus Nitrotoga arctica
KEGG pathway narc00401
Organism: Candidatus Nitrotoga arctica (Prokaryotes > Bacteria > Betaproteobacteria > Nitrotoga)
Genes are placed on KEGG's reference pathway by orthology. The organism may not use every step.
Class: Metabolism > Biosynthesis of other secondary metabolites

Reactions
  L-Tyrosine <=> 3-(4-Hydroxyphenyl)pyruvate. L-Tyrosine + 2-Oxoglutarate <=> 3-(4-Hydroxyphenyl)pyruvate + L-Glutamate (R00734, EC 2.6.1.1, 2.6.1.9). Catalysed by aspartate aminotransferase: aatA (NTG6680_1884); histidinol-phosphate aminotransferase: hisC (NTG6680_2182), hisC (NTG6680_2806).
  Prephenate => 3-(4-Hydroxyphenyl)pyruvate. Prephenate + NAD+ <=> 3-(4-Hydroxyphenyl)pyruvate + CO2 + NADH + H+ (R01728, EC 1.3.1.12). Catalysed by prephenate dehydrogenase: NTG6680_2180.
